7,8-dihydroneopterin triphosphate biosynthesis in Anoxybacillus suryakundensis

Class: Cofactor biosynthesis. Proteins placed by automatic annotation (unreviewed entries).

Sub-pathway: 7,8-dihydroneopterin triphosphate from GTP
Step 1 of 1: GTP cyclohydrolase I (EC 3.5.4.16). Genes: folE (Ga0061060_10497, A0A0K6GLB9)
  GTP + H2O = 7,8-dihydroneopterin 3'-triphosphate + formate + H(+) [RHEA:17473]
